MapMan bin: Coenzyme metabolism > tetrapyrrol biosynthesis
Species: Arabidopsis thaliana
Database: MapMan bin assignment (PLAZA 5.0)
Identifier: 7.12
Parent bin: Coenzyme metabolism
Child terms with annotated genes: Coenzyme metabolism > tetrapyrrol biosynthesis > 5-aminolevulinic acid formation (8); Coenzyme metabolism > tetrapyrrol biosynthesis > uroporphyrinogen III formation (4); Coenzyme metabolism > tetrapyrrol biosynthesis > siroheme biosynthesis (2); Coenzyme metabolism > tetrapyrrol biosynthesis > protoporphyrin IX formation (6); Coenzyme metabolism > tetrapyrrol biosynthesis > heme biosynthesis and modification (7)

Coenzyme metabolism > tetrapyrrol biosynthesis > 5-aminolevulinic acid formation (8):
- ERS (glutamate tRNA synthetase)
- FLU (Tetratricopeptide repeat (TPR)-like superfamily protein)
- GSA1 (glutamate-1-semialdehyde-2,1-aminomutase)
- GSA2 (glutamate-1-semialdehyde 2,1-aminomutase 2)
- HEMA1 (Glutamyl-tRNA reductase family protein)
- HEMA2 (Glutamyl-tRNA reductase family protein)
- HEMA3 (Glutamyl-tRNA reductase family protein)
- PGR7 (proton gradient regulation 7)

Coenzyme metabolism > tetrapyrrol biosynthesis > uroporphyrinogen III formation (4):
HEMC HEMD hemb2 HEMB1

Coenzyme metabolism > tetrapyrrol biosynthesis > siroheme biosynthesis (2):
- SIRB (sirohydrochlorin ferrochelatase B)
- UPM1 (urophorphyrin methylase 1)

Coenzyme metabolism > tetrapyrrol biosynthesis > protoporphyrin IX formation (6):
- LIN2 (Coproporphyrinogen III oxidase)
- hemf2 (Coproporphyrinogen III oxidase)
- AT5G63290 (Radical SAM superfamily protein)
- HEME2 (Uroporphyrinogen decarboxylase)
- PPOX
- HEME1 (Uroporphyrinogen decarboxylase)

Coenzyme metabolism > tetrapyrrol biosynthesis > heme biosynthesis and modification (7):
HO4 FC2 TED4 FC1 HO3 HO2 HY2
